EMBL GEMs Rhodanobacter fulvus Jip2: Lysine metabolism
Organism: Rhodanobacter fulvus Jip2
16 reactions and 8 genes.
The model file names no subsystems; reactions are grouped by the subsystem or pathway that their identifiers have in BiGG, VMH, KEGG or MetaCyc, so a group may be only a fragment of its pathway.

- L-Lysine + O2 => CO2 + H+ + H2O + 5-Aminopentanamide in the cytosol. Lysine oxygenase (EC 1.13.12.2), no gene assigned.
- H2O + 5-Aminopentanamide => 5-Aminopentanoate + Ammonia in the cytosol. APENTAMAH (EC 3.5.1.30), encoded by WP_040670853.1.
- 2-Oxoglutarate + 5-Aminopentanoate <=> L-Glutamate + 5-Oxopentanoate in the cytosol. 5-aminopentanoate:2-oxoglutarate aminotransferase (EC 2.6.1.48), no gene assigned.
- L-Glutamate + 2 Oxoadipate <=> 2-Oxoglutarate + L 2 Aminoadipate in the cytosol. 2 aminoadipate transaminase (EC 2.6.1.39), no gene assigned.
- 2-Oxoglutarate + D-Lysine <=> D-Glutamate + 6-Amino-2-oxohexanoate in the cytosol. D Lysine2 oxoglutarate aminotransferase, no gene assigned.
- 6-Amino-2-oxohexanoate <=> H2O + Delta1-Piperideine-2-carboxylate in the cytosol. PPD2CSPp spontaneous cyclization reaction, no gene assigned.
- H+ + Nicotinamide adenine dinucleotide phosphate - reduced + Delta1-Piperideine-2-carboxylate => Nicotinamide adenine dinucleotide phosphate + L-Pipecolate in the cytosol. L PipecolateNADP 2 oxidoreductase (EC 1.5.1.21), no gene assigned.
- O2 + L-Pipecolate => H+ + Hydrogen peroxide + 2,3,4,5-Tetrahydropyridine-2-carboxylate in the cytosol. L Pipecolateoxygen 1 6 oxidoreductase (EC 1.5.3.7), no gene assigned.
- H+ + H2O + 2,3,4,5-Tetrahydropyridine-2-carboxylate <=> L 2 Aminoadipate 6 semialdehyde in the cytosol. AAPSAS (EC 1.2.1.31, 1.4.1.18), no gene assigned.
- H2O + Nicotinamide adenine dinucleotide + L 2 Aminoadipate 6 semialdehyde => 2 H+ + Nicotinamide adenine dinucleotide - reduced + L 2 Aminoadipate in the cytosol. L-aminoadipate-semialdehyde dehydrogenase (NADH) (EC 1.2.1.31), encoded by WP_007082925.1.
- H2O + Nicotinamide adenine dinucleotide + 5-Oxopentanoate => 2 H+ + Nicotinamide adenine dinucleotide - reduced + Glutarate in the cytosol. Glutarate-semialdehyde:NAD+ oxidoreductase (EC 1.2.1.20), encoded by WP_007079722.1 or WP_007082713.1.
- ATP + Coenzyme A + Glutarate => ADP + Phosphate + Glutaryl-CoA in the cytosol. Glutaryl-CoA synthetase (EC 6.2.1.6), encoded by WP_007080189.1.
- Flavin adenine dinucleotide oxidized + H+ + Glutaryl-CoA => Crotonoyl-CoA + CO2 + Flavin adenine dinucleotide reduced in the cytosol. Glutaryl-CoA dehydrogenase (citosol) (EC 1.3.99.7), encoded by WP_007081070.1.
- L-Lysine <=> D-Lysine in the cytosol. Lysine racemase (EC 5.1.1.9), no gene assigned.
- H+ + 2 Oxoadipate + Lipoamide => CO2 + S-Glutaryldihydrolipoamide in the cytosol. 2 Oxoadipatelipoamde 2 oxidoreductase decarboxylating and acceptor succinylating (EC 1.2.4.2), encoded by WP_007081830.1.
- Coenzyme A + S-Glutaryldihydrolipoamide => Dihydrolipoamide + Glutaryl-CoA in the cytosol. Glutaryl CoAdihydrolipoamide S succinyltransferase (EC 2.3.1.61), encoded by WP_007081831.1.

Genes: WP_007082925.1, WP_040670853.1, WP_007080189.1, WP_007081831.1, WP_007081070.1, WP_007081830.1, WP_007079722.1, WP_007082713.1